Valine, leucine and isoleucine degradation in Hyphomicrobium sulfonivorans WDL6
Subsystem of EMBL GEMs Hyphomicrobium sulfonivorans WDL6, a genome-scale metabolic model of Hyphomicrobium sulfonivorans WDL6. It holds 4 reactions and 2 genes.
The model file names no subsystems; reactions are grouped by the subsystem or pathway that their identifiers have in BiGG, VMH, KEGG or MetaCyc, so a group may be only a fragment of its pathway.

1. 2 Methylprop 2 enoyl CoA  2 Methylbut 2 enoyl CoA (ECOAH9ir), EC 4.2.1.17
   H2O + Trans-2-Methylbut-2-enoyl-CoA ⇌ (S)-3-Hydroxy-2-methylbutyryl-CoA  (cytosol)
   Genes: WP_068462498.1

2. 3 hydroxyacyl CoA dehydrogenase  2 Methylacetoacetyl CoA (HACD9), EC 1.1.1.35
   NAD+ + (S)-3-Hydroxy-2-methylbutyryl-CoA ⇌ H+ + NADH + 2-Methyl-3-acetoacetyl-CoA  (cytosol)

3. 2-Methylacetyl-CoA thiolase (MACCOAT), EC 2.3.1.9
   CoA + 2-Methyl-3-acetoacetyl-CoA → Acetyl-CoA + Propanoyl-CoA  (cytosol)
   Genes: WP_068463188.1

4. 2-oxoisovalerate dehydrogenase (acylating; 3-methyl-2-oxopentanoate) (OIVD3), EC 1.2.1.25
   (S)-3-Methyl-2-oxopentanoate + CoA + NAD+ → CO2 + NADH + 2-Methylbutanoyl-CoA  (cytosol)

Genes: WP_068462498.1, WP_068463188.1